# RNA biosynthesis > organelle machinery > RNA polymerase activities > plastid-encoded RNA polymerase (PEP) complex > essential co-factor components > component PAP10/TrxZ

Organism: Triticum dicoccoides
Source: MapMan bin assignment (PLAZA 5.0)

Genes assigned to this bin (2):
- LOC119295070 (thioredoxin-like protein CITRX, chloroplastic)
- TRIDC4AG037920

Identifier: 15.6.1.2.2.10
Parent bin: RNA biosynthesis > organelle machinery > RNA polymerase activities > plastid-encoded RNA polymerase (PEP) complex > essential co-factor components
